UMP biosynthesis via de novo pathway in Salmonella enterica subsp. arizonae

Class: Pyrimidine metabolism. Proteins placed by automatic annotation (unreviewed entries).

Sub-pathway: (S)-dihydroorotate from bicarbonate
Step 1 of 3: carbamoyl-phosphate synthase (glutamine-hydrolyzing) (EC 6.3.5.5); glutaminase (EC 3.5.1.2). Genes: carA (NCTC7307_04743, A0A2X4TZC0)
  hydrogencarbonate + L-glutamine + 2 ATP + H2O = carbamoyl phosphate + L-glutamate + 2 ADP + phosphate + 2 H(+) [RHEA:18633]
  L-glutamine + H2O = L-glutamate + NH4(+) [RHEA:15889]
Step 1 of 3: carbamoyl-phosphate synthase (glutamine-hydrolyzing) (EC 6.3.5.5); carbamoyl-phosphate synthase (ammonia) (EC 6.3.4.16). Genes: carB_1 (NCTC7307_04741, A0A2X4U3T6)
  hydrogencarbonate + L-glutamine + 2 ATP + H2O = carbamoyl phosphate + L-glutamate + 2 ADP + phosphate + 2 H(+) [RHEA:18633]
  hydrogencarbonate + NH4(+) + 2 ATP = carbamoyl phosphate + 2 ADP + phosphate + 2 H(+) [RHEA:18029]
Step 2 of 3: aspartate carbamoyltransferase (EC 2.1.3.2). Genes: pyrB (NCTC7307_04967, A0A2X4TJA4)
  carbamoyl phosphate + L-aspartate = N-carbamoyl-L-aspartate + phosphate + H(+) [RHEA:20013]
Step 3 of 3: dihydroorotase (EC 3.5.2.3). Genes: pyrC (NCTC7307_03405, A0A2X4TDT3)
  (S)-dihydroorotate + H2O = N-carbamoyl-L-aspartate + H(+) [RHEA:24296]

Sub-pathway: orotate from (S)-dihydroorotate (quinone route)
Step 1 of 1: dihydroorotate dehydrogenase (quinone) (EC 1.3.5.2). Genes: pyrD_2 (NCTC7307_03550, A0A2X4TFK6), pyrD_1 (NCTC7307_03549, A0A2X4TV67)
  (S)-dihydroorotate + a quinone = orotate + a quinol [RHEA:30187]

Sub-pathway: UMP from orotate
Step 1 of 2: orotate phosphoribosyltransferase (EC 2.4.2.10). Genes: pyrE (NCTC7307_00107, A0A2X4TCE3)
  orotidine 5'-phosphate + diphosphate = orotate + 5-phospho-alpha-D-ribose 1-diphosphate [RHEA:10380]
Step 2 of 2: orotidine-5'-phosphate decarboxylase (EC 4.1.1.23). Genes: pyrF (NCTC7307_02734, A0A2X4TC97)
  orotidine 5'-phosphate + H(+) = UMP + CO2 [RHEA:11596]
